EMBL GEMs Hellea balneolensis DSM 19091, a genome-scale metabolic model of Hellea balneolensis DSM 19091: subsystems with one or two reactions
The model file names no subsystems; reactions are grouped by the subsystem or pathway that their identifiers have in BiGG, VMH, KEGG or MetaCyc, so a group may be only a fragment of its pathway.

Ubiquinone and other terpenoid-quinone biosynthesis
- 2-Oxoglutarate + H+ + Isochorismate → 2-Succinyl-6-hydroxy-2,4-cyclohexadiene-1-carboxylate + CO2 + Pyruvate in the cytosol. 2 succinyl 6 hydroxy 2 4 cyclohexadiene 1 carboxylate synthase (EC 2.2.1.9, 2.5.1.64, 4.1.1.71), no gene assigned.

Benzoate degradation
- Coenzyme A + 3-Oxoadipyl-CoA → Acetyl-CoA + Succinyl-CoA in the cytosol. 3-oxoadipyl-CoA thiolase (EC 2.3.1.174), encoded by WP_026942037.1.

Aminosugars metabolism
- N-Acetyl-D-glucosamine 6-phosphate ⇌ N-Acetyl-D-glucosamine 1-phosphate in the cytosol. Phosphoacetylglucosamine mutase (EC 5.4.2.3), no gene assigned.

Nucleotides
- DAMP + DATP ⇌ 2 DADP in the cytosol. Adenylate kinase (d form), encoded by WP_084168911.1.
- ATP + H+ + Sulfate → Adenosine 5'-phosphosulfate + Diphosphate in the cytosol. Sulfate adenylyltransferase (EC 2.7.7.4), encoded by WP_026940844.1 and WP_034387469.1.

Coenzymes and prosthetic groups
- 5-amino-1-(5-phospho-D-ribosyl)imidazole + H2O → 4-Amino-5-hydroxymethyl-2-methylpyrimidine + Glycolaldehyde + 0.5 O2 + Phosphate in the cytosol. 4 amino 5 hydroxymethyl 2 methylpyrimidine synthetase, encoded by WP_034388061.1.

Purine metabolism (De novo)
- 5-amino-1-(5-phospho-D-ribosyl)imidazole + ATP + CO2 + H2O → 5-amino-1-(5-phospho-D-ribosyl)imidazole-4-carboxylate + ADP + 2 H+ + Phosphate in the cytosol. Phosphoribosylaminoimidazole carboxylase  ATP dependent, encoded by WP_026942469.1 and WP_026942470.1.

TCA cycle
- Nicotinamide adenine dinucleotide + Dihydrolipoamide → H+ + Nicotinamide adenine dinucleotide - reduced + Lipoamide in the cytosol. Pyruvate dehydrogenase (dihydrolipoamide dehydrogenase) reversible (EC 1.8.1.4), encoded by WP_026941456.1 or WP_026941458.1 or WP_026942415.1.
- 2-Oxoglutarate + H+ + Lipoamide ⇌ CO2 + S Succinyldihydrolipoamide in the cytosol. Oxoglutarate dehydrogenase (lipoamide) (EC 1.2.4.2), encoded by WP_026942182.1.

Amino Acid Metabolism
- L-Alanine + H2O + Nicotinamide adenine dinucleotide → H+ + Nicotinamide adenine dinucleotide - reduced + Ammonium + Pyruvate in the cytosol. L-alanine dehydrogenase (EC 1.4.1.1), encoded by WP_026940792.1.
- N2-Acetyl-L-ornithine + L-Glutamate ⇌ N-Acetyl-L-glutamate + Ornithine in the cytosol. Ornithine transacetylase (EC 2.3.1.35), encoded by WP_026942569.1 or WP_034389080.1.

Redox Metabolism
- Hydrogen peroxide + Methanol → Formaldehyde + 2 H2O in the cytosol. Peroxidase (multiple substrates) (EC 1.11.1.7), encoded by WP_026941912.1.
- Formaldehyde + H2O + Nicotinamide adenine dinucleotide → Formate + 2 H+ + Nicotinamide adenine dinucleotide - reduced in the cytosol. Aldehyde dehydrogenase  formaldehyde  NAD (EC 1.2.1.46), encoded by WP_026941047.1 or WP_026941170.1 or WP_034388111.1.

Sulfur metabolism
- Adenosine 5'-phosphosulfate + Reduced thioredoxin → AMP + 2 H+ + Sulfite + Oxidized thioredoxin in the cytosol. Adenosine 5'-phosphosulfate reductase; (EC 1.8.4.10), encoded by WP_084168678.1.

Alternate Carbon and Nitrogen source, Amines and Polyamines Metabolism
- Betaine aldehyde + H2O + Nicotinamide adenine dinucleotide phosphate → Glycine betaine + 2 H+ + Nicotinamide adenine dinucleotide phosphate - reduced in the cytosol. Betaine-aldehyde dehydrogenase (EC 1.2.1.8), no gene assigned.
- H2O + Choline sulfate → Choline + H+ + Sulfate in the cytosol. CHOLINE-SULFATASE-RXN (EC 3.1.6.6), encoded by WP_051279671.1.

Starch and sucrose metabolism
- H2O + Cellobiose → 2 D-Glucose in the cytosol. Beta-glucosidase (EC 3.2.1.74), encoded by WP_026940969.1.

Aromatic Compound degradation
- Nicotinamide adenine dinucleotide + Benzyl alcohol ⇌ H+ + Nicotinamide adenine dinucleotide - reduced + Benzaldehyde in the cytosol. Benzyl alcohol dehydrogenase (EC 1.1.1.90), no gene assigned.
- H2O + Nicotinamide adenine dinucleotide + Benzaldehyde → 2 H+ + Nicotinamide adenine dinucleotide - reduced + Benzoate in the cytosol. Benzaldehyde dehydrogenase (EC 1.2.1.29), no gene assigned.

Glycerolipid Synthesis
- H2O + CDP-Diacylglycerol Hp specific → CMP + 2 H+ + Phosphatidic acid Hp specific in the cytosol. CDAPPA HP (EC 3.6.1.26), no gene assigned.
- CTP + H+ + Phosphatidic acid Hp specific ⇌ Diphosphate + CDP-Diacylglycerol Hp specific in the cytosol. DASYN HP (EC 2.7.7.41), encoded by WP_051279705.1.

Cellulose Metabolism
- 2 H2O + Cellulose (n=6 repeating units) → 3 Cellobiose in the cytosol. Celluase, no gene assigned.

Other Amino Acid Metabolism
- Choline + Nicotinamide adenine dinucleotide → Betaine aldehyde + H+ + Nicotinamide adenine dinucleotide - reduced in the cytosol. Choline dehydrogenase (EC 1.1.1.1), encoded by WP_026940834.1.
- L-Alanine + Reduced glutathione → Cys-Gly + 5 L Glutamyl L alanine in the cytosol. G glutamyltransferase (EC 2.3.2.2), encoded by WP_034389109.1.

Other function
- Choline + Flavin adenine dinucleotide oxidized → Betaine aldehyde + Flavin adenine dinucleotide reduced in the cytosol. Choline dehydrogenase  FAD dependent (EC 1.1.99.1), encoded by WP_026940757.1.

Secondary transporters
- 2-Dehydro-3-deoxy-D-gluconate [extracellular space] + H+ [extracellular space] ⇌ 2-Dehydro-3-deoxy-D-gluconate [cytosol] + H+ [cytosol]. 2-dehydro-3-deoxy-D-gluconate transport via proton symport, reversible, no gene assigned.
- H+ [extracellular space] + D-Sorbitol [extracellular space] → H+ [cytosol] + D-Sorbitol [cytosol]. D sorbitol transport in via proton symport, encoded by WP_084168800.1.

Purine metabolism
- ATP + Deoxyguanosine → ADP + DGMP + H+ in the cytosol. Deoxyguanosine kinase (EC 2.7.1.113, 2.7.1.145, 2.7.1.74), no gene assigned.
- Guanosine + H2O → Guanine + D-Ribose in the cytosol. Gnnuc (EC 3.2.2.8), encoded by WP_026941651.1.

Folate biosynthesis
- Dihydroneopterin → Glycolaldehyde + 2 Amino 4 hydroxy 6 hydroxymethyl 7 8 dihydropteridine in the cytosol. Dihydroneopterin aldolase, no gene assigned.

Tetrahydrobiopterin
- H+ + Nicotinamide adenine dinucleotide - reduced + 6,7-Dihydrobiopterin → Nicotinamide adenine dinucleotide + Tetrahydrobiopterin in the cytosol. 6,7-dihydropteridine reductase (EC 1.5.1.34), encoded by WP_026941436.1.

Methane metabolism
- Formate + Nicotinamide adenine dinucleotide → CO2 + Nicotinamide adenine dinucleotide - reduced in the cytosol. Formate dehydrogenase (EC 1.2.1.2), encoded by WP_026942794.1 and WP_084168798.1.

Energy Metabolism
- 2 Fe3+ [extracellular space] + Ubiquinol [cytosol] → 2 Fe2+ [extracellular space] + 2 H+ [extracellular space] + Ubiquinone [cytosol]. Quinon:iron(III) oxidoreductase, no gene assigned.
- 3 H+ + Nicotinamide adenine dinucleotide - reduced + Ferredoxin (reduced form 4:2) → 2 H2 + Nicotinamide adenine dinucleotide + Ferredoxin (oxidized form 4:2) in the cytosol. Ferredoxin NADH linked hydrogenase, no gene assigned.

One carbon pool by folate
- 5,6,7,8-Tetrahydrofolate + S Aminomethyldihydrolipoylprotein → 5,10-Methylenetetrahydrofolate + Ammonium + Dihydrolipolprotein in the cytosol. Glycine cleavage complex (EC 2.1.2.10), encoded by WP_026941315.1 or (WP_026941136.1 and WP_026941315.1).

Glucan Metabolism
- 3 H2O + Beta-1,3/1,4-glucan (Barley, n=4, Glc beta1->3,4 Glc) → 4 D-Glucose in the cytosol. Glucan hydrolysis by beta-1,4- and beta-1,3 glucosidase, encoded by WP_026940969.1 or WP_084168881.1.
- 5 H2O + Beta-1,3/1,4-glucan (Barley, n=6, Glc beta1->3,4 Glc) → 6 D-Glucose in the cytosol. Glucan hydrolysis by beta-1,4- and beta-1,3 glucosidase, encoded by WP_026940969.1 or WP_084168881.1.

Glyoxylate and dicarboxylate metabolism
- Glyoxylate + H2O + Nicotinamide adenine dinucleotide → 2 H+ + Nicotinamide adenine dinucleotide - reduced + Oxalate in the cytosol. Glyoxylate oxidase, encoded by WP_026941047.1 or WP_034388111.1.
- Glyoxylate + L-Serine ⇌ Glycine + Hydroxypyruvate in the cytosol. Serine-glyoxilate aminotransferase (EC 2.6.1.45), no gene assigned.

Glyoxylate Metabolism
- Glyoxylate + H+ + Nicotinamide adenine dinucleotide - reduced → Glycolate + Nicotinamide adenine dinucleotide in the cytosol. Glycolate dehydrogenase (NAD) (EC 1.1.1.79), encoded by WP_026941073.1.
- Glyoxylate + H+ + Nicotinamide adenine dinucleotide phosphate - reduced → Glycolate + Nicotinamide adenine dinucleotide phosphate in the cytosol. Glycolate dehydrogenase (NADP) (EC 1.1.1.79), encoded by WP_026941073.1.

Putative Transporters
- 3-hydroxycinnamic acid [extracellular space] + H+ [extracellular space] ⇌ 3-hydroxycinnamic acid [cytosol] + H+ [cytosol]. 3-hydroxycinnamic acid transport via proton symport, reversible, no gene assigned.

Butanoate metabolism
- CO2 + H2O ⇌ H+ + Bicarbonate in the cytosol. HCO3 equilibration reaction (EC 4.2.1.1), encoded by WP_026942125.1 (can also be spontaneous).

Channel-type facilitator
- Potassium [cytosol] + H+ [extracellular space] → H+ [cytosol] + Potassium [extracellular space]. Potassium transport out via proton antiport, encoded by WP_026941683.1 or WP_084168901.1.

Laminarine Metabolism
- H2O + Laminaribiose → 2 D-Glucose in the cytosol. Laminaribiase, encoded by WP_026940969.1.
- 14 H2O + Laminarin (n=30 repeat units, beta -1,3 glc) → 15 Laminaribiose in the extracellular space. Laminarinase (extracellular), encoded by WP_084168881.1.

Fructose and mannose metabolism
- GTP + H+ + D-Mannose 1-phosphate → GDP-D-mannose + Diphosphate in the cytosol. Mannose 1 phosphate guanylyltransferase (EC 2.7.7.13), encoded by WP_026941272.1 or WP_051279803.1.
- Nicotinamide adenine dinucleotide + D-Sorbitol → D-Fructose + H+ + Nicotinamide adenine dinucleotide - reduced in the cytosol. D sorbitol dehydrogenase  D fructose producing (EC 1.1.1.15), no gene assigned.

Polyprenyl Metabolism
- 2-C-methyl-D-erythritol 2,4-cyclodiphosphate + H+ → 1-hydroxy-2-methyl-2-(E)-butenyl 4-diphosphate + H2O in the cytosol. 2C-methyl-D-erythritol 2,4 cyclodiphosphate dehydratase, encoded by WP_026942305.1.

Photosynthesis
- H+ + Nicotinamide adenine dinucleotide phosphate - reduced + 0.5 O2 → H2O + Nicotinamide adenine dinucleotide phosphate in the cytosol. Mehler reaction (EC 1.6.3.2), encoded by WP_084168935.1.

Inositol phosphate metabolism
- D-Glucose 6-phosphate → 1D-myo-Inositol 1-phosphate in the cytosol. Myo Inositol 1 phosphate synthase (EC 5.5.1.4), no gene assigned.

1 2 Propanediol Catabolism
- Coenzyme A + Nicotinamide adenine dinucleotide + Propanal ⇌ H+ + Nicotinamide adenine dinucleotide - reduced + Propanoyl-CoA in the cytosol. Methylmalonate-semialdehyde dehydrogenase (propanol) (EC 1.2.1.87), encoded by WP_026942270.1.

Inositol Metabolism
- Coenzyme A + Malonate semialdehyde + Nicotinamide adenine dinucleotide → Acetyl-CoA + CO2 + Nicotinamide adenine dinucleotide - reduced in the cytosol. Methylmalonate-semialdehyde dehydrogenase (malonic semialdehyde) (EC 1.2.1.27), encoded by WP_026942270.1.

Propanoate metabolism
- Coenzyme A + Nicotinamide adenine dinucleotide + (S)-Methylmalonate semialdehyde → CO2 + Nicotinamide adenine dinucleotide - reduced + Propanoyl-CoA in the cytosol. (S)-Methylmalonate semialdehyde:NAD+ oxidoreductase (CoA-propanoylating) (EC 1.2.1.27), no gene assigned.
- ATP + Bicarbonate + Propanoyl-CoA → ADP + H+ + (S)-Methylmalonyl-CoA + Phosphate in the cytosol. Propionyl-CoA carboxylase (EC 6.4.1.3), encoded by WP_026940805.1.

Other
- H+ + Ammonia ⇌ Ammonium in the cytosol. Ammomnium proton dissociation, spontaneous (no gene).

Biomass and maintenance functions
- ATP + H2O → ADP + H+ + Phosphate in the cytosol. Nucleoside-triphosphatase (ATP) (EC 3.6.4.9), encoded by WP_026940935.1 or WP_026941931.1 or WP_026942894.1.
- ATP + H2O → ADP + H+ + Phosphate in the cytosol. ATP maintenance requirement (EC 3.6.1.15, 3.6.1.3, 3.6.1.5), spontaneous (no gene).

Glutathione metabolism
- ATP + 2 H2O + 5-Oxoproline → ADP + L-Glutamate + H+ + Phosphate in the cytosol. 5-Oxoproline amidohydrolase (ATP-hydrolysing) (ir) (EC 3.5.2.9), no gene assigned.

Gluconeogenesis
- H+ + Pyruvate + Lipoamide → CO2 + S-Acetyldihydrolipoamide in the cytosol. Pyruvate dehydrogenase (lipoamide) (EC 1.2.4.1), encoded by WP_026941456.1.
- Coenzyme A + S-Acetyldihydrolipoamide ⇌ Acetyl-CoA + Dihydrolipoamide in the cytosol. Pyruvate dehydrogenase (dihydrolipoamide) reversible (EC 2.3.1.12), no gene assigned.

Homogentisate Pathway
- O2 + L-Phenylalanine + Tetrahydrobiopterin → H2O + L-Tyrosine + 6,7-Dihydrobiopterin in the cytosol. L-Phenylalanine,tetrahydrobiopterin:oxygen oxidoreductase (4-hydroxylating) Phenylalanine, tyrosine and tryptophan biosynthesis EC:1.14.16.1, encoded by WP_034387997.1.

Respiration
- ATP + Diphosphate → ADP + Inorganic triphosphate in the cytosol. Polyphosphate kinase, encoded by WP_026941244.1 or WP_034387956.1.
- ATP + Phosphate → ADP + Diphosphate in the cytosol. Polyphosphate kinase, encoded by WP_026941244.1.

Vitamin B6 metabolism
- O2 + Pyridoxine → Hydrogen peroxide + Pyridoxal in the cytosol. Pyridoxine oxidase (EC 1.4.3.5), encoded by WP_026941657.1.

Lipopolysaccharide biosynthesis
- DTDP-L-rhamnose + Nicotinamide adenine dinucleotide phosphate ⇌ DTDP-4-dehydro-6-deoxy-L-mannose + H+ + Nicotinamide adenine dinucleotide phosphate - reduced in the cytosol. DTDP-4-dehydrorhamnose reductase (EC 1.1.1.133), no gene assigned.

Cofactor and Prosthetic Group Metabolism
- Hydrogen peroxide + Reduced thioredoxin → 2 H2O + Oxidized thioredoxin in the cytosol. Hydrogen peroxide reductase (thioredoxin) (EC 1.11.1.16), encoded by WP_026940932.1 and WP_026941269.1.

Tryptophan metabolism
- 2-Oxoglutarate + L-Tryptophan ⇌ L-Glutamate + Indolepyruvate in the cytosol. Tryptophan transaminase (EC 2.6.1.27), encoded by WP_026941243.1.

Aminosugar metabolism
- H2O + UDP-N-acetyl-D-glucosamine → N-Acetyl-D-mannosamine + H+ + UDP in the cytosol. UDP-N-acetyl-D-glucosamine 2-epimerase (Hydrolysis) (EC 5.1.3.7), encoded by WP_034387024.1 or WP_051279801.1.

Aromatic Compounds Degradation, Toluene Pathway
- H+ + Nicotinamide adenine dinucleotide - reduced + O2 + Toluene → H2O + Nicotinamide adenine dinucleotide + Benzyl alcohol in the cytosol. Toluene monooxygenase  pWW0 (EC 1.14.13, 1.14.13.), no gene assigned.